L-threonine degradation via oxydo-reductase pathway in Aurantiacibacter luteus

Class: Amino-acid degradation. Proteins placed by automatic annotation (unreviewed entries).

Sub-pathway: glycine from L-threonine
Step 1 of 2: L-threonine 3-dehydrogenase (EC 1.1.1.103). Genes: tdh (AAW00_13120, A0A0G9MNT6)
  L-threonine + NAD(+) = (2S)-2-amino-3-oxobutanoate + NADH + H(+) [RHEA:13161]
Step 2 of 2: glycine C-acetyltransferase (EC 2.3.1.29). Genes: kbl (AAW00_13115, A0A0G9MNT2)
  glycine + acetyl-CoA = (2S)-2-amino-3-oxobutanoate + CoA [RHEA:20736]
